Xylan degradation in Gracilibacillus thailandensis

Class: Glycan degradation. Proteins placed by automatic annotation (unreviewed entries).

Other members. Genes: GH885_00150 (A0A6N7R227), GH885_17785 (A0A6N7R4T4)
